Organism: Capsella grandiflora
Source: PlantRegMap (part 2 of 2)
Method: promoter motif matches that lie in conserved elements or pass the FunTFBS conservation filter

Targets with a motif in a conserved element, continued:
Cagra.0003s0033, Cagra.0090s0025, Cagra.2625s0002, Cagra.10304s0015, Cagra.0316s0036, Cagra.10427s0015, Cagra.21096s0001, Cagra.1968s0091, Cagra.0084s0068, Cagra.1399s0010, Cagra.0917s0042, Cagra.0434s0052, Cagra.5118s0008, Cagra.3135s0002, Cagra.6133s0010, Cagra.0568s0110, Cagra.0537s0022, Cagra.4085s0002, Cagra.0541s0002, Cagra.0684s0044, Cagra.0001s0016, Cagra.2564s0004, Cagra.4063s0001, Cagra.0894s0004, Cagra.0053s0008,
Cagra.2179s0032, Cagra.4031s0009, Cagra.1569s0014, Cagra.4031s0036, Cagra.0993s0113, Cagra.0380s0048, Cagra.0147s0037, Cagra.0454s0013, Cagra.0618s0007, Cagra.2240s0005, Cagra.0239s0056, Cagra.2564s0016, Cagra.2306s0025, Cagra.3359s0003, Cagra.1225s0086, Cagra.0860s0020, Cagra.2315s0005, Cagra.10840s0004, Cagra.3126s0020, Cagra.0609s0004, Cagra.1671s0136, Cagra.0483s0030, Cagra.4239s0011, Cagra.0487s0005, Cagra.6197s0018,
Cagra.0427s0015, Cagra.1361s0039, Cagra.0003s0007, Cagra.0434s0067, Cagra.3343s0003, Cagra.1194s0025, Cagra.2381s0022, Cagra.0244s0004, Cagra.0248s0112, Cagra.2925s0026, Cagra.7094s0020, Cagra.0712s0018, Cagra.6254s0026, Cagra.1148s0013, Cagra.0664s0057, Cagra.0495s0072, Cagra.6952s0004, Cagra.18800s0003, Cagra.4909s0013, Cagra.0683s0007, Cagra.9801s0001, Cagra.1062s0059, Cagra.0338s0020, Cagra.2197s0031, Cagra.0147s0068,
Cagra.1655s0036, Cagra.1968s0007, Cagra.6943s0004, Cagra.1742s0039, Cagra.4395s0046, Cagra.5497s0020, Cagra.1671s0274, Cagra.1262s0024, Cagra.15018s0003, Cagra.3217s0007, Cagra.2281s0022, Cagra.11598s0008, Cagra.1194s0072, Cagra.0844s0044, Cagra.0909s0011, Cagra.4003s0022, Cagra.0255s0033, Cagra.1822s0012, Cagra.0342s0017, Cagra.7254s0011, Cagra.2492s0001, Cagra.0495s0056, Cagra.3356s0068, Cagra.1226s0106, Cagra.0568s0045,
Cagra.0062s0034, Cagra.1043s0042, Cagra.13389s0013, Cagra.13142s0001, Cagra.0820s0002, Cagra.0946s0038, Cagra.1085s0072, Cagra.8005s0017, Cagra.0487s0014, Cagra.1508s0085, Cagra.2240s0048, Cagra.3527s0056, Cagra.13389s0009, Cagra.4091s0021, Cagra.1744s0005, Cagra.1398s0029, Cagra.0096s0074, Cagra.1725s0076, Cagra.0618s0006, Cagra.1111s0008, Cagra.2374s0002, Cagra.3373s0046, Cagra.1365s0033, Cagra.0094s0035, Cagra.1757s0009,
Cagra.2515s0007, Cagra.5742s0007, Cagra.1535s0018, Cagra.29212s0001, Cagra.7393s0004, Cagra.2636s0013, Cagra.3375s0002, Cagra.0568s0122, Cagra.0003s0023, Cagra.0799s0014, Cagra.1157s0015, Cagra.0613s0002, Cagra.0645s0001, Cagra.7167s0010, Cagra.0605s0110, Cagra.0050s0047, Cagra.1535s0015, Cagra.2471s0005, Cagra.0946s0041, Cagra.3528s0010, Cagra.1957s0005, Cagra.0483s0091, Cagra.5133s0005, Cagra.1268s0007, Cagra.0753s0013,
Cagra.2826s0013, Cagra.5742s0015, Cagra.0596s0008, Cagra.2181s0015, Cagra.2637s0003, Cagra.1085s0055, Cagra.2519s0009, Cagra.0568s0169, Cagra.4290s0006, Cagra.0631s0003, Cagra.1033s0002, Cagra.1742s0048, Cagra.0578s0014, Cagra.4343s0001, Cagra.0133s0042, Cagra.1968s0155, Cagra.0701s0010, Cagra.0824s0045, Cagra.0578s0023, Cagra.1671s0201, Cagra.0698s0015, Cagra.0666s0014, Cagra.3356s0058, Cagra.0007s0045, Cagra.0799s0069,
Cagra.2991s0024, Cagra.1365s0034, Cagra.1365s0011, Cagra.10427s0016, Cagra.0133s0041, Cagra.7167s0003, Cagra.3519s0013, Cagra.2213s0005, Cagra.8209s0005, Cagra.1508s0138, Cagra.2954s0010, Cagra.0824s0026, Cagra.0799s0081, Cagra.0698s0018, Cagra.5954s0011, Cagra.0104s0026, Cagra.2315s0004, Cagra.10664s0002, Cagra.0834s0002, Cagra.3166s0006, Cagra.1671s0248, Cagra.9415s0005, Cagra.12076s0011, Cagra.2231s0002, Cagra.1742s0021,
Cagra.1317s0012, Cagra.9616s0003, Cagra.2098s0037, Cagra.5059s0007, Cagra.0053s0007, Cagra.2767s0007, Cagra.18779s0001, Cagra.0050s0069, Cagra.2098s0053, Cagra.0605s0107, Cagra.3432s0012, Cagra.0007s0087, Cagra.0824s0024, Cagra.3517s0048, Cagra.1707s0015, Cagra.0917s0055, Cagra.3373s0005, Cagra.0568s0111, Cagra.6845s0076, Cagra.1372s0005, Cagra.0483s0058, Cagra.7942s0001, Cagra.0483s0064, Cagra.5954s0005, Cagra.1671s0202,
Cagra.0897s0077, Cagra.5323s0018, Cagra.1671s0209, Cagra.0613s0003, Cagra.2315s0012, Cagra.3807s0015, Cagra.5954s0004, Cagra.1681s0025, Cagra.1268s0006, Cagra.8874s0005, Cagra.4031s0007, Cagra.1841s0003, Cagra.13424s0006, Cagra.6845s0056, Cagra.1695s0006, Cagra.0860s0014, Cagra.0635s0014, Cagra.2381s0011, Cagra.10745s0007, Cagra.3954s0024, Cagra.1742s0041, Cagra.0096s0090, Cagra.0402s0023, Cagra.0897s0036, Cagra.4396s0041,
Cagra.3356s0044, Cagra.2564s0007, Cagra.7414s0004, Cagra.4395s0173, Cagra.0495s0057, Cagra.0891s0090, Cagra.1744s0016, Cagra.0493s0005, Cagra.2636s0028, Cagra.0876s0035, Cagra.0050s0077, Cagra.1961s0015, Cagra.5961s0003, Cagra.1361s0064, Cagra.2471s0054, Cagra.0568s0136, Cagra.2364s0001, Cagra.1595s0003, Cagra.6617s0004, Cagra.1822s0025, Cagra.1504s0005, Cagra.3793s0006, Cagra.2991s0031, Cagra.2675s0006, Cagra.0026s0071,
Cagra.0277s0015, Cagra.2383s0005, Cagra.0824s0090, Cagra.0216s0043, Cagra.0537s0004, Cagra.14044s0004, Cagra.6170s0013, Cagra.5120s0013, Cagra.0402s0022, Cagra.0053s0014, Cagra.0635s0023, Cagra.10221s0020, Cagra.2093s0016, Cagra.1876s0003, Cagra.1986s0002, Cagra.1695s0028, Cagra.1561s0014, Cagra.0050s0030, Cagra.3960s0004, Cagra.9757s0010, Cagra.0812s0001, Cagra.3264s0014, Cagra.5742s0016, Cagra.1226s0091, Cagra.0551s0039,
Cagra.0897s0015, Cagra.4031s0059, Cagra.1195s0014, Cagra.10445s0011, Cagra.3166s0026, Cagra.4395s0064, Cagra.0596s0006, Cagra.4395s0018, Cagra.1934s0002, Cagra.0027s0006, Cagra.0380s0004, Cagra.1671s0029, Cagra.2420s0015, Cagra.12398s0008, Cagra.2306s0035, Cagra.0380s0025, Cagra.1968s0101, Cagra.3166s0007, Cagra.6624s0036, Cagra.2235s0009, Cagra.7526s0008, Cagra.16771s0004, Cagra.0114s0024, Cagra.1822s0053, Cagra.2662s0007,
Cagra.1981s0006, Cagra.1189s0051, Cagra.0027s0015, Cagra.0666s0031, Cagra.4077s0001, Cagra.2098s0012, Cagra.0007s0046, Cagra.3346s0010, Cagra.0712s0037, Cagra.8005s0015, Cagra.1036s0067, Cagra.4698s0001, Cagra.5414s0049, Cagra.1517s0028, Cagra.2104s0007, Cagra.4622s0007, Cagra.0690s0012, Cagra.1300s0002, Cagra.0664s0058, Cagra.4003s0037, Cagra.5253s0002, Cagra.0316s0065, Cagra.0562s0003, Cagra.4396s0064, Cagra.3519s0024,
Cagra.1725s0125, Cagra.7393s0008, Cagra.0568s0011, Cagra.0133s0092, Cagra.0635s0019, Cagra.1085s0064, Cagra.2420s0008, Cagra.2098s0054, Cagra.4137s0033, Cagra.2969s0006, Cagra.3030s0003, Cagra.4093s0028, Cagra.0454s0010, Cagra.1033s0014, Cagra.0618s0009, Cagra.6999s0001, Cagra.1597s0003, Cagra.0026s0056, Cagra.0891s0057, Cagra.1744s0013, Cagra.3501s0103, Cagra.6845s0014, Cagra.0650s0010, Cagra.3262s0020, Cagra.2438s0013,
Cagra.10445s0010, Cagra.0808s0015, Cagra.0084s0056, Cagra.2383s0004, Cagra.0495s0073, Cagra.3930s0002, Cagra.6160s0021, Cagra.3356s0067, Cagra.1777s0044, Cagra.2231s0028, Cagra.5118s0026, Cagra.1226s0072, Cagra.3957s0014, Cagra.7254s0019, Cagra.0050s0071, Cagra.3501s0134, Cagra.3109s0002, Cagra.9785s0002, Cagra.3366s0013, Cagra.5627s0006, Cagra.4205s0004, Cagra.4395s0036, Cagra.0202s0011, Cagra.7365s0002, Cagra.4222s0006,
Cagra.5557s0007, Cagra.0084s0085, Cagra.9801s0017, Cagra.0402s0030, Cagra.1671s0385, Cagra.2622s0044, Cagra.1202s0012, Cagra.0799s0040, Cagra.0154s0035, Cagra.0568s0116, Cagra.0248s0089, Cagra.1696s0011, Cagra.1945s0010, Cagra.0799s0030, Cagra.2515s0028, Cagra.1535s0019, Cagra.1757s0017, Cagra.2935s0004, Cagra.0096s0008, Cagra.0897s0023, Cagra.9568s0009, Cagra.0698s0009, Cagra.0404s0010, Cagra.10726s0016, Cagra.1060s0003,
Cagra.2662s0005, Cagra.5323s0019, Cagra.14155s0001, Cagra.0796s0010, Cagra.1508s0013, Cagra.0686s0032, Cagra.0824s0123, Cagra.1597s0019, Cagra.1398s0042, Cagra.12076s0013, Cagra.0917s0058, Cagra.3166s0031, Cagra.3823s0013, Cagra.4849s0008, Cagra.6942s0046, Cagra.1655s0021, Cagra.1626s0027, Cagra.1361s0005, Cagra.1226s0104, Cagra.5058s0001, Cagra.3678s0001, Cagra.3501s0027, Cagra.2935s0003, Cagra.1671s0275, Cagra.0568s0003,
Cagra.0050s0059, Cagra.1194s0073, Cagra.7393s0005, Cagra.0952s0003, Cagra.2662s0003, Cagra.0993s0105, Cagra.0427s0008, Cagra.2117s0027, Cagra.0751s0023, Cagra.1642s0103, Cagra.15822s0018, Cagra.4031s0008, Cagra.1772s0036, Cagra.0897s0074, Cagra.1670s0030, Cagra.1189s0013, Cagra.1642s0061, Cagra.4894s0022, Cagra.3432s0013, Cagra.0228s0033, Cagra.0635s0020, Cagra.2231s0005, Cagra.9323s0002, Cagra.4925s0004, Cagra.4395s0008,
Cagra.0434s0023, Cagra.6160s0035, Cagra.4845s0002, Cagra.3745s0024, Cagra.2774s0015, Cagra.9457s0004, Cagra.3364s0002, Cagra.7053s0006, Cagra.0993s0119, Cagra.2848s0085, Cagra.1626s0003, Cagra.0664s0054, Cagra.2636s0004, Cagra.0179s0038, Cagra.1671s0380, Cagra.4395s0178, Cagra.0334s0020, Cagra.0114s0053, Cagra.0712s0033, Cagra.1080s0016, Cagra.4410s0002, Cagra.2175s0001, Cagra.0558s0013, Cagra.12206s0014, Cagra.9536s0008,
Cagra.1262s0027, Cagra.1671s0249, Cagra.6254s0010, Cagra.1398s0035, Cagra.0698s0013, Cagra.0712s0024, Cagra.7888s0007, Cagra.0736s0034, Cagra.3373s0034, Cagra.0716s0018, Cagra.5742s0009, Cagra.1361s0067, Cagra.0594s0009, Cagra.1671s0183, Cagra.1725s0102, Cagra.5647s0024, Cagra.10277s0001, Cagra.0342s0038, Cagra.0277s0001, Cagra.1696s0021, Cagra.0612s0105, Cagra.0753s0010, Cagra.1078s0017, Cagra.1968s0061, Cagra.4395s0191,
Cagra.0007s0077, Cagra.2460s0052, Cagra.1508s0023, Cagra.0083s0003, Cagra.15036s0045, Cagra.6160s0012, Cagra.3542s0013, Cagra.1582s0006, Cagra.1597s0014, Cagra.0926s0072, Cagra.2991s0032, Cagra.6617s0010, Cagra.0686s0063, Cagra.0716s0090, Cagra.26283s0004, Cagra.1202s0010, Cagra.0884s0014, Cagra.13389s0002, Cagra.9490s0015, Cagra.3706s0020, Cagra.1062s0019, Cagra.0796s0021, Cagra.0444s0005, Cagra.4497s0017, Cagra.1681s0041,
Cagra.6624s0004, Cagra.18121s0002, Cagra.0891s0064, Cagra.1968s0051, Cagra.1822s0016, Cagra.4153s0016, Cagra.0202s0027, Cagra.8367s0005, Cagra.4137s0022, Cagra.0050s0111, Cagra.4003s0002, Cagra.1533s0005, Cagra.5494s0006, Cagra.1841s0001, Cagra.1912s0007, Cagra.1365s0002, Cagra.5641s0027, Cagra.0753s0041, Cagra.0925s0023, Cagra.16070s0002, Cagra.0686s0021, Cagra.1744s0001, Cagra.4031s0029, Cagra.2418s0010, Cagra.2097s0021,
Cagra.2428s0008, Cagra.6942s0009, Cagra.1961s0025, Cagra.6943s0012, Cagra.2471s0060, Cagra.8005s0026, Cagra.4153s0007, Cagra.0799s0019, Cagra.4138s0035, Cagra.1365s0107, Cagra.3166s0044, Cagra.14026s0005, Cagra.5414s0002, Cagra.1681s0042, Cagra.0993s0057, Cagra.5679s0002, Cagra.1226s0090, Cagra.2991s0005, Cagra.0263s0022, Cagra.3364s0005, Cagra.2281s0034, Cagra.5647s0061, Cagra.1629s0064, Cagra.5323s0009, Cagra.0239s0069,
Cagra.0117s0017, Cagra.0402s0055, Cagra.4205s0016, Cagra.1013s0024, Cagra.3501s0016, Cagra.0926s0029, Cagra.16835s0001, Cagra.4395s0205, Cagra.16630s0010, Cagra.1725s0017, Cagra.1189s0006, Cagra.13406s0004, Cagra.4138s0010, Cagra.3501s0011, Cagra.15243s0007, Cagra.2235s0039, Cagra.1036s0068, Cagra.0001s0001, Cagra.0769s0022, Cagra.24333s0007, Cagra.1671s0027, Cagra.13170s0009, Cagra.1255s0001, Cagra.0050s0048, Cagra.1961s0102,
Cagra.0631s0007, Cagra.1725s0016, Cagra.0450s0012, Cagra.1671s0185, Cagra.2238s0015, Cagra.0114s0044, Cagra.4396s0040, Cagra.0316s0028, Cagra.9616s0004, Cagra.0248s0078, Cagra.0568s0196, Cagra.3356s0007, Cagra.1952s0026, Cagra.0736s0019, Cagra.1670s0008, Cagra.0404s0006, Cagra.4396s0070, Cagra.0133s0100, Cagra.4395s0037, Cagra.0537s0014, Cagra.1078s0005, Cagra.1642s0064, Cagra.3706s0027, Cagra.0608s0013, Cagra.0205s0009,
Cagra.6254s0017, Cagra.1671s0292, Cagra.0534s0044, Cagra.2145s0005, Cagra.1744s0009, Cagra.0570s0043, Cagra.4205s0010, Cagra.9536s0004, Cagra.7250s0004, Cagra.1111s0030, Cagra.2848s0047, Cagra.7524s0001, Cagra.2637s0017, Cagra.2515s0013, Cagra.0566s0002, Cagra.6624s0013, Cagra.1595s0006, Cagra.5131s0009, Cagra.0086s0033, Cagra.0080s0008, Cagra.0277s0010, Cagra.3359s0006, Cagra.2897s0024, Cagra.0959s0005, Cagra.0860s0033,
Cagra.1013s0005, Cagra.16217s0002, Cagra.1671s0158, Cagra.1642s0093, Cagra.3356s0014, Cagra.2026s0013, Cagra.3217s0014, Cagra.2641s0021, Cagra.0946s0049, Cagra.2350s0067, Cagra.0753s0009, Cagra.1195s0012, Cagra.3373s0052, Cagra.5414s0010, Cagra.0062s0001, Cagra.2197s0042, Cagra.13025s0009, Cagra.2240s0047, Cagra.0686s0019, Cagra.0133s0113, Cagra.8559s0001, Cagra.0007s0094, Cagra.1365s0122, Cagra.3807s0030, Cagra.2117s0032,
Cagra.1013s0042, Cagra.4739s0015, Cagra.2848s0048, Cagra.2471s0034, Cagra.0824s0119, Cagra.2776s0002, Cagra.2310s0013, Cagra.1777s0026, Cagra.2991s0033, Cagra.8563s0004, Cagra.7529s0002, Cagra.0686s0076, Cagra.1036s0014, Cagra.1681s0052, Cagra.0154s0020, Cagra.2098s0073, Cagra.0568s0046, Cagra.3181s0017, Cagra.4395s0179, Cagra.5447s0007, Cagra.15036s0046, Cagra.5525s0001, Cagra.1317s0061, Cagra.2471s0029, Cagra.1383s0084,
Cagra.2481s0004, Cagra.0891s0097, Cagra.0263s0018, Cagra.5118s0048, Cagra.0248s0020, Cagra.2848s0026, Cagra.0753s0012, Cagra.0824s0091, Cagra.1595s0034, Cagra.0824s0039, Cagra.6704s0005, Cagra.8346s0003, Cagra.0612s0083, Cagra.0796s0005, Cagra.5414s0026, Cagra.1226s0049, Cagra.0062s0040, Cagra.1317s0002, Cagra.1415s0007, Cagra.6845s0034, Cagra.4222s0013, Cagra.0568s0155, Cagra.1264s0013, Cagra.1225s0118, Cagra.12428s0011,
Cagra.3501s0170, Cagra.6594s0027, Cagra.2097s0023, Cagra.1822s0007, Cagra.8874s0006, Cagra.0860s0023, Cagra.1905s0003, Cagra.2098s0017, Cagra.2418s0021, Cagra.3696s0007, Cagra.0612s0049, Cagra.1725s0002, Cagra.1841s0002, Cagra.0769s0009, Cagra.0007s0003, Cagra.1876s0007, Cagra.2098s0023, Cagra.2350s0045, Cagra.0062s0035, Cagra.0316s0030, Cagra.0605s0037, Cagra.1671s0384, Cagra.4085s0001, Cagra.14069s0002, Cagra.0248s0009,
Cagra.3025s0005, Cagra.2350s0018, Cagra.1961s0010, Cagra.17706s0002, Cagra.0799s0003, Cagra.0796s0011, Cagra.0456s0006, Cagra.10862s0002, Cagra.6624s0007, Cagra.1535s0005, Cagra.4701s0011, Cagra.0448s0005, Cagra.0417s0003, Cagra.3775s0003, Cagra.0925s0011, Cagra.1822s0069, Cagra.0050s0133, Cagra.1704s0005, Cagra.1917s0015, Cagra.1036s0030, Cagra.5416s0008, Cagra.1671s0402, Cagra.4327s0002, Cagra.0824s0056, Cagra.1968s0117,
Cagra.1671s0174, Cagra.1508s0172, Cagra.1062s0018, Cagra.4395s0177, Cagra.0853s0006, Cagra.2104s0002, Cagra.1772s0031, Cagra.0380s0036, Cagra.3356s0065, Cagra.8005s0027, Cagra.0549s0004, Cagra.3678s0009, Cagra.6788s0005, Cagra.2350s0068, Cagra.0876s0018, Cagra.14891s0005, Cagra.0084s0041, Cagra.0860s0001, Cagra.4909s0050, Cagra.1361s0033, Cagra.2026s0006, Cagra.10962s0002, Cagra.1517s0004, Cagra.0026s0028, Cagra.4395s0213,
Cagra.8209s0004, Cagra.4396s0011, Cagra.4456s0002, Cagra.0537s0016, Cagra.1569s0003, Cagra.5249s0001, Cagra.0406s0006, Cagra.0086s0038, Cagra.2991s0050, Cagra.6622s0003, Cagra.0562s0047, Cagra.0946s0007, Cagra.1508s0029, Cagra.4243s0002, Cagra.2418s0024, Cagra.1569s0024, Cagra.2625s0012, Cagra.0380s0073, Cagra.3060s0002, Cagra.0684s0025, Cagra.0804s0008, Cagra.1671s0290, Cagra.0483s0087, Cagra.1822s0030, Cagra.1085s0015,
Cagra.0664s0084, Cagra.0568s0072, Cagra.4909s0040, Cagra.11598s0001, Cagra.0084s0086, Cagra.3807s0023, Cagra.0897s0024, Cagra.1365s0001, Cagra.0380s0051, Cagra.0430s0008, Cagra.1695s0015, Cagra.0716s0009, Cagra.7352s0006, Cagra.1695s0031, Cagra.0846s0001, Cagra.3519s0005, Cagra.2240s0025, Cagra.5449s0001, Cagra.16435s0002, Cagra.2374s0003, Cagra.1183s0004, Cagra.1744s0002, Cagra.8005s0020, Cagra.1671s0096, Cagra.5641s0041,
Cagra.2991s0009, Cagra.1914s0007, Cagra.6254s0022, Cagra.2108s0006, Cagra.6160s0029, Cagra.1508s0119, Cagra.2692s0038, Cagra.0787s0012, Cagra.4306s0020, Cagra.4962s0001, Cagra.22847s0001, Cagra.18132s0002, Cagra.3427s0001, Cagra.15322s0008, Cagra.2848s0001, Cagra.0844s0015, Cagra.1158s0006, Cagra.1725s0064, Cagra.4715s0007, Cagra.4091s0028, Cagra.0239s0022, Cagra.3675s0017, Cagra.1517s0020, Cagra.0417s0002, Cagra.0683s0008,
Cagra.1105s0003, Cagra.0909s0008, Cagra.1696s0006, Cagra.1671s0310, Cagra.0666s0037, Cagra.0562s0034, Cagra.1361s0030, Cagra.0248s0121, Cagra.1249s0004, Cagra.0914s0021, Cagra.3262s0023, Cagra.0926s0041, Cagra.2117s0038, Cagra.0596s0002, Cagra.3418s0008, Cagra.1822s0080, Cagra.2493s0002, Cagra.1742s0049, Cagra.0635s0016, Cagra.2238s0020, Cagra.1582s0001, Cagra.2897s0023, Cagra.4031s0041, Cagra.0666s0043, Cagra.4894s0014,
Cagra.2913s0008, Cagra.1742s0043, Cagra.0824s0047, Cagra.1671s0280, Cagra.0202s0063, Cagra.1772s0032, Cagra.1772s0017, Cagra.2692s0022, Cagra.4239s0002, Cagra.15036s0050, Cagra.3675s0009, Cagra.1317s0011, Cagra.3126s0003, Cagra.4247s0018, Cagra.0824s0114, Cagra.1642s0086, Cagra.0568s0014, Cagra.4138s0014, Cagra.3346s0023, Cagra.2954s0009, Cagra.0096s0012, Cagra.0888s0021, Cagra.0682s0004, Cagra.0824s0044, Cagra.0990s0010,
Cagra.0448s0027, Cagra.8967s0007, Cagra.1317s0071, Cagra.1968s0079, Cagra.15036s0008, Cagra.15046s0002, Cagra.5742s0013, Cagra.0277s0014, Cagra.0316s0061, Cagra.0712s0027, Cagra.0568s0201, Cagra.0389s0010, Cagra.5770s0008, Cagra.2481s0017, Cagra.4222s0009, Cagra.0736s0037, Cagra.2236s0036, Cagra.1398s0015, Cagra.0605s0083, Cagra.1078s0002, Cagra.4091s0015, Cagra.1968s0073, Cagra.4306s0007, Cagra.0179s0019, Cagra.1731s0004,
Cagra.4909s0029, Cagra.2564s0013, Cagra.0483s0048, Cagra.5414s0036, Cagra.4627s0004, Cagra.0925s0010, Cagra.0925s0073, Cagra.0493s0016, Cagra.8641s0006, Cagra.18315s0003, Cagra.2350s0082, Cagra.13768s0010, Cagra.4153s0014, Cagra.1961s0077, Cagra.13056s0001, Cagra.0549s0002, Cagra.1671s0032, Cagra.2519s0026, Cagra.0769s0024, Cagra.0993s0069, Cagra.4395s0155, Cagra.9104s0002, Cagra.0338s0022, Cagra.1262s0023, Cagra.4395s0158,
Cagra.0342s0005, Cagra.0594s0012, Cagra.2418s0020, Cagra.1365s0045, Cagra.0402s0011, Cagra.0434s0039, Cagra.0301s0014, Cagra.3392s0014, Cagra.2438s0029, Cagra.1671s0313, Cagra.3108s0001, Cagra.1225s0106, Cagra.0917s0057, Cagra.12428s0005, Cagra.0647s0003, Cagra.0596s0003, Cagra.1399s0009, Cagra.3356s0045, Cagra.5575s0004, Cagra.5163s0011, Cagra.2834s0001, Cagra.4243s0001, Cagra.1508s0066, Cagra.13389s0001, Cagra.1889s0017,
Cagra.0891s0096, Cagra.6845s0005, Cagra.0402s0029, Cagra.2108s0007, Cagra.2961s0023, Cagra.0483s0054, Cagra.7458s0002, Cagra.5392s0006, Cagra.0618s0010, Cagra.1508s0083, Cagra.0635s0010, Cagra.0691s0003, Cagra.0596s0017, Cagra.0926s0123, Cagra.1681s0020, Cagra.4395s0015, Cagra.2179s0056, Cagra.0897s0019, Cagra.1891s0016, Cagra.6942s0015, Cagra.1822s0032, Cagra.2350s0025, Cagra.11220s0005, Cagra.3356s0083, Cagra.0993s0073,
Cagra.4395s0116, Cagra.2007s0032, Cagra.1636s0014, Cagra.1642s0050, Cagra.3501s0064, Cagra.1658s0005, Cagra.0684s0022, Cagra.2460s0045, Cagra.3134s0009, Cagra.1968s0148, Cagra.24523s0001, Cagra.0133s0084, Cagra.3160s0003, Cagra.0568s0135, Cagra.4395s0048, Cagra.1451s0009, Cagra.1725s0046, Cagra.1671s0228, Cagra.0342s0006, Cagra.6333s0005, Cagra.0402s0014, Cagra.0622s0010, Cagra.0751s0015, Cagra.1415s0010, Cagra.0951s0002,
Cagra.1914s0014, Cagra.1690s0002, Cagra.1961s0068, Cagra.4456s0016, Cagra.2238s0109, Cagra.0316s0013, Cagra.0007s0042, Cagra.3126s0013, Cagra.6745s0003, Cagra.0683s0002, Cagra.1085s0026, Cagra.3285s0005, Cagra.2799s0004, Cagra.2281s0021, Cagra.0716s0085, Cagra.1361s0056, Cagra.0094s0038, Cagra.2104s0005, Cagra.0050s0116, Cagra.0380s0016, Cagra.0301s0050, Cagra.1725s0057, Cagra.0926s0088, Cagra.0605s0085, Cagra.6777s0023,
Cagra.0884s0007

Regulon: Cagra.2235s0013 targets
